AMP biosynthesis via salvage pathway in Gluconobacter kanchanaburiensis NBRC 103587

Class: Purine metabolism. Proteins placed by automatic annotation (unreviewed entries).

Sub-pathway: AMP from ADP
Step 1 of 1: adenylate kinase (EC 2.7.4.3). Genes: adk (GKA01_09450, A0A511B5T3)
  AMP + ATP = 2 ADP [RHEA:12973]

Sub-pathway: AMP from adenine
Step 1 of 1: adenine phosphoribosyltransferase (EC 2.4.2.7). Genes: apt (GKA01_17450, A0A511B812)
  AMP + diphosphate = 5-phospho-alpha-D-ribose 1-diphosphate + adenine [RHEA:16609]
